Organism: Petunia axillaris
Source: MapMan bin assignment (PLAZA 5.0)

Genes assigned to this bin (1):
- Peaxi162Scf00094g00911

MapMan bin: Protein homeostasis > ubiquitin-proteasome system > N-degron pathways > Pro/N-degron pathway > GID ubiquitination complex > N-recognin component GID4/GID10
Identifier: 19.2.1.3.1.4
Parent bin: Protein homeostasis > ubiquitin-proteasome system > N-degron pathways > Pro/N-degron pathway > GID ubiquitination complex
